Oxidative phosphorylation in Anopheles stephensi

Class: Energy metabolism. Proteins placed by automatic annotation (unreviewed entries).

Member: cytochrome-c oxidase (EC 7.1.1.9). Genes: COI (B8XCH8)
  4 Fe(II)-[cytochrome c] + O2 + 8 H(+)(in) = 4 Fe(III)-[cytochrome c] + 2 H2O + 4 H(+)(out) [RHEA:11436]
Other members. Genes: ASTEI01519 (A0A182XZ83), ASTEI01688 (A0A182XZQ2), ASTEI05004 (A0A182Y968), ASTEI09380 (A0A182YLP4), ASTEI10685 (A0A182YQE9)
